Multi-process regulation > phosphatidylinositol and inositol phosphate system > biosynthesis > phosphatidylinositol kinase activities > phosphatidylinositol 4-kinase activities > phosphatidylinositol 4-kinase (PI4K-gamma)
Oryza alta, MapMan bin assignment (PLAZA 5.0)

Identifier: 27.5.1.4.2.3
Parent bin: Multi-process regulation > phosphatidylinositol and inositol phosphate system > biosynthesis > phosphatidylinositol kinase activities > phosphatidylinositol 4-kinase activities

Genes assigned to this bin (18):
- GWHGAZTO040169
- GWHGAZTO036466
- GWHGAZTO038045
- GWHGAZTO017786
- GWHGAZTO046001
- GWHGAZTO040445
- GWHGAZTO095728
- GWHGAZTO087563
- GWHGAZTO051917
- GWHGAZTO032014
- GWHGAZTO086847
- GWHGAZTO054074
- GWHGAZTO038875
- GWHGAZTO098335
- GWHGAZTO085369
- GWHGAZTO054384
- GWHGAZTO069419
- GWHGAZTO049081
